Organism: Avicennia marina
Source: MapMan bin assignment (PLAZA 5.0)

Genes assigned to this bin (1):
- MSTRG.1995

MapMan bin: Protein modification > lipidation > glycophosphatidylinositol (GPI) anchor addition > GPI pre-assembly > mannosyltransferase-I complex > stabilizing component PIG-X
Identifier: 18.3.4.1.3.2
Parent bin: Protein modification > lipidation > glycophosphatidylinositol (GPI) anchor addition > GPI pre-assembly > mannosyltransferase-I complex
